NAD(+) biosynthesis in Aliirhizobium wenxiniae

Class: Cofactor biosynthesis. Proteins placed by automatic annotation (unreviewed entries).

Sub-pathway: iminoaspartate from L-aspartate (oxidase route)
Step 1 of 1: L-aspartate oxidase (EC 1.4.3.16). Genes: HNQ72_003794 (A0A7W9YA28)
  L-aspartate + O2 = iminosuccinate + H2O2 [RHEA:25876]

Sub-pathway: nicotinate D-ribonucleotide from nicotinate
Step 1 of 1: nicotinate phosphoribosyltransferase (EC 6.3.4.21). Genes: pncB (HNQ72_002973, A0A7W9Y709)
  5-phospho-alpha-D-ribose 1-diphosphate + nicotinate + ATP + H2O = nicotinate beta-D-ribonucleotide + ADP + phosphate + diphosphate [RHEA:36163]

Sub-pathway: quinolinate from iminoaspartate
Step 1 of 1: quinolinate synthase (EC 2.5.1.72). Genes: nadA (HNQ72_003795, A0A7W9Y8H3)
  iminosuccinate + dihydroxyacetone phosphate = quinolinate + phosphate + 2 H2O + H(+) [RHEA:25888]

Sub-pathway: nicotinate D-ribonucleotide from quinolinate
Step 1 of 1: nicotinate-nucleotide diphosphorylase (carboxylating) (EC 2.4.2.19). Genes: HNQ72_003793 (A0A7W9Y8H0)
  nicotinate beta-D-ribonucleotide + CO2 + diphosphate = quinolinate + 5-phospho-alpha-D-ribose 1-diphosphate + 2 H(+) [RHEA:12733]

Sub-pathway: deamido-NAD(+) from nicotinate D-ribonucleotide
Step 1 of 1: nicotinate-nucleotide adenylyltransferase (EC 2.7.7.18). Genes: nadD (HNQ72_005294, A0A7X0D2V4)
  nicotinate beta-D-ribonucleotide + ATP + H(+) = deamido-NAD(+) + diphosphate [RHEA:22860]

Sub-pathway: NAD(+) from deamido-NAD(+) (L-Gln route)
Step 1 of 1: NAD(+) synthase (glutamine-hydrolyzing) (EC 6.3.5.1). Genes: nadE (HNQ72_000405, A0A7W9Y3R5), nadE (HNQ72_005980, A0A7W9YCL9)
  deamido-NAD(+) + L-glutamine + ATP + H2O = L-glutamate + AMP + diphosphate + NAD(+) + H(+) [RHEA:24384]

Sub-pathway: NAD(+) from deamido-NAD(+) (ammonia route)
Step 1 of 1: NAD(+) synthase (EC 6.3.1.5). Genes: nadE (HNQ72_005553, A0A7W9YBT3), nadE (HNQ72_002714, A0A7X0D0V2)
  deamido-NAD(+) + NH4(+) + ATP = AMP + diphosphate + NAD(+) + H(+) [RHEA:21188]
